Organism: Streptomyces himastatinicus ATCC 53653. Proteins placed by automatic annotation (unreviewed entries).

Sub-pathway: 7,8-dihydroneopterin triphosphate from GTP
Step 1 of 1: GTP cyclohydrolase I (EC 3.5.4.16). Genes: folE (SSOG_04779, D9WBV9), folE (SSOG_08869, D9WJ58)
  GTP + H2O = 7,8-dihydroneopterin 3'-triphosphate + formate + H(+) [RHEA:17473]

Pathway: 7,8-dihydroneopterin triphosphate biosynthesis (cofactor biosynthesis) in Streptomyces himastatinicus ATCC 53653.
